One subsystem of AGORA2 Streptococcus vestibularis ATCC 49124, a genome-scale metabolic model of Streptococcus vestibularis ATCC 49124, version 2.01: 15 reactions and 18 genes.

1. N-Acetylglucosamine Kinase, EC 2.7.1.59
   N-acetyl-D-glucosamine + ATP → N-acetyl-D-glucosamine 6-phosphate(2-) + ADP + H+  (cytosol)

2. Phosphoacetylglucosamine Mutase, EC 5.4.2.3
   N-acetyl-D-glucosamine 6-phosphate(2-) ⇌ N-Acetyl-D-glucosamine 1-phosphate  (cytosol)
   Genes: EL076_RS05245 [WP_003092904.1] or HMPREF9425_RS04370

3. UDP-N-Acetylglucosamine Diphosphorylase, EC 2.7.7.23
   N-Acetyl-D-glucosamine 1-phosphate + H+ + UTP → Diphosphate + UDP-N-acetyl-alpha-D-glucosamine(2-)  (cytosol)
   Genes: 889206.3.1197_5_4.peg

4. UDP-N-acetylglucosamine 2-epimerase, EC 5.1.3.14
   UDP-N-acetyl-alpha-D-glucosamine(2-) ⇌ UDP-N-acetyl-D-mannosamine  (cytosol)

5. beta-1,4-N-acetylmannosaminyltransferase, EC 2.4.1.187
   UDP-N-acetyl-D-mannosamine + Undecaprenyl diphospho N-acetyl-glucosamine ⇌ N-Acetyl-beta-D-mannosaminyl-1,4-N-acetyl-D- glucosaminyldiphosphoundecaprenol + H+ + UDP  (cytosol)

6. UDP-N-Acetylglucosamine 4-Epimerase, EC 5.1.3.7
   UDP-N-acetyl-alpha-D-glucosamine(2-) ⇌ UDP-N-acetyl-D-galactosamine(2-)  (cytosol)
   Genes: HMPREF9425_RS04170 or WP_003097024.1

7. UDP-N-acetylglucosamine 1-carboxyvinyltransferase (EC 2.5.1.7)
   Phosphoenolpyruvate + UDP-N-acetyl-alpha-D-glucosamine(2-) ⇌ phosphate + UDP-N-acetyl-3-O-(1-carboxyvinyl)-D-glucosamine  (cytosol)
   Genes: WP_003097026.1 or EL076_RS07645 [WP_003093180.1] or HMPREF9425_RS04180 or HMPREF9425_RS02245

8. N-Acetylglucosamine-6-Phosphate Deacetylase, EC 3.5.1.25
   N-acetyl-D-glucosamine 6-phosphate(2-) + H2O → Acetate + D-Glucosamine 6-phosphate  (cytosol)
   Genes: WP_003095440.1 or HMPREF9425_RS06745

9. Glucosamine-6-Phosphate Deaminase, EC 3.5.99.6
   D-Glucosamine 6-phosphate + H2O → D-Fructose 6-phosphate + Ammonium  (cytosol)
   Genes: WP_003093842.1 or HMPREF9425_RS06585

10. Glutamine-Fructose-6-Phosphate Transaminase, EC 2.6.1.16
   D-Fructose 6-phosphate + L-glutamine → D-Glucosamine 6-phosphate + L-glutamate  (cytosol)
   Genes: 889206.3.948.peg

11. N-Acetylneuraminate 9-Phosphate Pyruvate-Lyase (Pyruvate-Phosphorylating), EC 2.5.1.57
   N-acetyl-D-mannosamine 6-phosphate(2-) + H2O + Phosphoenolpyruvate → N-Acetylneuraminate 9-phosphate + phosphate  (cytosol)
   Genes: WP_003092628.1

12. N-acetylneuraminate synthase, EC 2.5.1.56, 4.1.3.19
   N-acetyl-D-mannosamine + H2O + Phosphoenolpyruvate → N-acetylneuraminate + phosphate  (cytosol)
   Genes: WP_003092628.1

13. CMP Sialic Acid Synthase, EC 2.7.7.43
   N-acetylneuraminate + CTP → CMP-N-acetyl-beta-neuraminate(2-) + Diphosphate  (cytosol)
   Genes: HMPREF9425_RS04940

14. UDPglucosamine 4-epimerase
   UDP-glucosamine ⇌ UDP-galactosamine  (cytosol)
   Genes: HMPREF9425_RS04170 or WP_003097024.1

15. UDPgalactopyranose mutase, EC 5.4.99.9
   UDP-D-galactose(2-) → UDP-D-galacto-1,4-furanose  (cytosol)
   Genes: WP_003097113.1 or HMPREF9425_RS04460

Genes: EL076_RS05245, HMPREF9425_RS04370, WP_003092628.1, WP_003095440.1, HMPREF9425_RS06745, HMPREF9425_RS04940, HMPREF9425_RS04170, WP_003097024.1, WP_003093842.1, HMPREF9425_RS06585, 889206.3.948.peg, WP_003097026.1, EL076_RS07645, HMPREF9425_RS04180, HMPREF9425_RS02245, 889206.3.1197_5_4.peg, WP_003097113.1, HMPREF9425_RS04460

Subsystem: Aminosugar metabolism